A KEGG organism pathway
Organism: Prunus avium (sweet cherry) (Eukaryotes > Plants > Eudicots > Rose family)
Projected from a reference pathway through KEGG orthologs, so not all of it need apply to this organism.

Reaction sequence 1 (genes listed for only part of it)
Step 1: D-Galactose <=> alpha-D-Galactose (R10619, EC 5.1.3.3). Catalysed by aldose 1-epimerase: 110746686, 110752070, 110760876.
Step 2: alpha-D-Galactose => alpha-D-Galactose 1-phosphate. Reaction R01092. No gene is listed for this step.
Step 3: alpha-D-Galactose 1-phosphate + UDP-glucose <=> UDP-alpha-D-galactose + D-Glucose 1-phosphate. UDP-glucose + alpha-D-Galactose 1-phosphate <=> D-Glucose 1-phosphate + UDP-alpha-D-galactose (R00955, EC 2.7.7.12). Catalysed by UDPglucose--hexose-1-phosphate uridylyltransferase: 110760586.
Step 4: UDP-alpha-D-galactose <=> UDP-glucose. UDP-glucose <=> UDP-alpha-D-galactose (R00291, EC 5.1.3.2). Catalysed by UDP-glucose 4-epimerase: 110753272, 110769686.

Further reactions
D-Tagatose 6-phosphate <=> D-Tagatose 1,6-bisphosphate. D-Tagatose 6-phosphate + ATP <=> D-Tagatose 1,6-bisphosphate + ADP (R03236, EC 2.7.1.11). Catalysed by 6-phosphofructokinase 1: PFK5 (110744586), 110746779, 110750966, PFK6 (110761288), PFK4 (110764725), PFK2 (110768630).
D-Tagatose 6-phosphate <=> D-Tagatose 1,6-bisphosphate. CTP + D-Tagatose 6-phosphate <=> CDP + D-Tagatose 1,6-bisphosphate (R03237, EC 2.7.1.11). Catalysed by 6-phosphofructokinase 1: PFK5, 110746779, 110750966, PFK6, PFK4, PFK2.
D-Tagatose 6-phosphate <=> D-Tagatose 1,6-bisphosphate. UTP + D-Tagatose 6-phosphate <=> UDP + D-Tagatose 1,6-bisphosphate (R03238, EC 2.7.1.11). Catalysed by 6-phosphofructokinase 1: PFK5, 110746779, 110750966, PFK6, PFK4, PFK2.
D-Tagatose 6-phosphate <=> D-Tagatose 1,6-bisphosphate. ITP + D-Tagatose 6-phosphate <=> IDP + D-Tagatose 1,6-bisphosphate (R03239, EC 2.7.1.11). Catalysed by 6-phosphofructokinase 1: PFK5, 110746779, 110750966, PFK6, PFK4, PFK2.
alpha-D-Galactose 1-phosphate <=> UDP-alpha-D-galactose. UTP + alpha-D-Galactose 1-phosphate <=> Diphosphate + UDP-alpha-D-galactose (R00502, EC 2.7.7.64). Catalysed by UDP-sugar pyrophosphorylase: USP (110766413).
Lactose => alpha-D-Glucose + D-Galactose. Lactose + H2O <=> alpha-D-Glucose + D-Galactose (R01678, EC 3.2.1.23). Catalysed by beta-galactosidase: 110765218; beta-galactosidase: BGAL17 (110759456).
alpha-D-Glucose <=> alpha-D-Glucose 6-phosphate. ATP + alpha-D-Glucose <=> ADP + alpha-D-Glucose 6-phosphate (R01786, EC 2.7.1.1). Catalysed by hexokinase: 110744381, 110751073, HKL1 (110753932), HXK3 (110767411), HKL3 (110769792).
Galactan => D-Galactose. Galactan + H2O <=> D-Galactose + Galactan (R01105, EC 3.2.1.23). Catalysed by beta-galactosidase: 110765218.
UDP-alpha-D-galactose => alpha-D-Galactosyl-(1->3)-1D-myo-inositol. UDP-alpha-D-galactose + myo-Inositol <=> UDP + alpha-D-Galactosyl-(1->3)-1D-myo-inositol (R01192, EC 2.4.1.123). Catalysed by inositol 3-alpha-galactosyltransferase: 110752249, GOLS4 (110753187), GOLS1 (110755701), 110766051.
alpha-D-Galactosyl-(1->3)-1D-myo-inositol <=> D-Galactose + myo-Inositol. alpha-D-Galactosyl-(1->3)-1D-myo-inositol + H2O <=> myo-Inositol + D-Galactose (R01194, EC 3.2.1.22). Catalysed by alpha-galactosidase: 110745760, 110763891, 110763907, 110770867.
Sucrose + alpha-D-Galactosyl-(1->3)-1D-myo-inositol => Raffinose. alpha-D-Galactosyl-(1->3)-1D-myo-inositol + Sucrose <=> myo-Inositol + Raffinose (R02411, EC 2.4.1.82). Catalysed by raffinose synthase: SIP2 (110744457), DIN10 (110752629), 110756135, 110766838, 110767519.
Raffinose => Sucrose. Raffinose + H2O <=> D-Galactose + Sucrose (R01103, EC 3.2.1.22). Catalysed by alpha-galactosidase: 110745760, 110763891, 110763907, 110770867.
Sucrose => D-Glucose + D-Fructose. Sucrose + H2O <=> D-Fructose + D-Glucose (R00801, EC 3.2.1.20, 3.2.1.26). Catalysed by alpha-glucosidase: 110764925, 110764926; beta-fructofuranosidase: 110753678, 110755718, 110759431, 110761051, 110761068, 110761484, 110764756; beta-fructofuranosidase: 110746150, A/N-INVC (110752196), 110757667, 110764985, 110766058.
Raffinose => Melibiose. Raffinose + H2O <=> Melibiose + D-Fructose (R02410, EC 3.2.1.26). Catalysed by beta-fructofuranosidase: 110753678, 110755718, 110759431, 110761051, 110761068, 110761484, 110764756; beta-fructofuranosidase: 110746150, A/N-INVC, 110757667, 110764985, 110766058.
Melibiose => D-Galactose + D-Glucose. Melibiose + H2O <=> D-Galactose + D-Glucose (R01101, EC 3.2.1.22). Catalysed by alpha-galactosidase: 110745760, 110763891, 110763907, 110770867.
Raffinose => Stachyose. alpha-D-Galactosyl-(1->3)-1D-myo-inositol + Raffinose <=> myo-Inositol + Stachyose (R03418, EC 2.4.1.67). Catalysed by stachyose synthetase: 110750963, 110755785.
Stachyose => D-Galactose + Raffinose. Stachyose + H2O <=> Raffinose + D-Galactose (R03634, EC 3.2.1.22). Catalysed by alpha-galactosidase: 110745760, 110763891, 110763907, 110770867.
Stachyose => D-Gal alpha 1->6D-Gal alpha 1->6D-Glucose. Stachyose + H2O <=> D-Gal alpha 1->6D-Gal alpha 1->6D-Glucose + D-Fructose (R03635, EC 3.2.1.26). Catalysed by beta-fructofuranosidase: 110753678, 110755718, 110759431, 110761051, 110761068, 110761484, 110764756; beta-fructofuranosidase: 110746150, A/N-INVC, 110757667, 110764985, 110766058.
D-Gal alpha 1->6D-Gal alpha 1->6D-Glucose => Melibiose + D-Galactose. D-Gal alpha 1->6D-Gal alpha 1->6D-Glucose + H2O <=> D-Galactose + Melibiose (R05549, EC 3.2.1.22). Catalysed by alpha-galactosidase: 110745760, 110763891, 110763907, 110770867.
D-Glucose 1-phosphate <=> UDP-glucose. UTP + D-Glucose 1-phosphate <=> Diphosphate + UDP-glucose (R00289, EC 2.7.7.64, 2.7.7.9). Catalysed by UTP--glucose-1-phosphate uridylyltransferase: 110756058, UGP1 (110765084); UDP-sugar pyrophosphorylase: USP.
D-Glucose 1-phosphate <=> alpha-D-Glucose 6-phosphate (R00959, EC 5.4.2.2). Catalysed by phosphoglucomutase: 110762801, PGM (110767662).
3-beta-D-Galactosyl-sn-glycerol <=> Glycerol + D-Galactose. 3-beta-D-Galactosyl-sn-glycerol + H2O <=> D-Galactose + Glycerol (R01104, EC 3.2.1.22). Catalysed by alpha-galactosidase: 110745760, 110763891, 110763907, 110770867.
Epimelibiose <=> D-Mannose + D-Galactose. Epimelibiose + H2O <=> D-Mannose + D-Galactose (R01329, EC 3.2.1.22). Catalysed by alpha-galactosidase: 110745760, 110763891, 110763907, 110770867.
Melibiitol <=> D-Sorbitol + D-Galactose. Melibiitol + H2O <=> D-Sorbitol + D-Galactose (R02926, EC 3.2.1.22). Catalysed by alpha-galactosidase: 110745760, 110763891, 110763907, 110770867.

Other genes on the map
110757234: probable alkaline/neutral invertase
110767049: probable alkaline/neutral invertase
110767414: probable alkaline/neutral invertase
110772748: probable alkaline/neutral invertase

This pathway is Galactose metabolism - Prunus avium (sweet cherry).
KEGG pathway pavi00052
Class: Metabolism > Carbohydrate metabolism
